Coenzyme A biosynthesis in Cyclobacterium xiamenense

Class: Cofactor biosynthesis. Proteins placed by automatic annotation (unreviewed entries).

Sub-pathway: CoA from (R)-pantothenate
Step 1 of 5: pantothenate kinase (EC 2.7.1.33). Genes: coaX (SAMN05192553_102131, A0A1H6VK69), coaX (SAMN05192553_103246, A0A1H6Y680)
  (R)-pantothenate + ATP = (R)-4'-phosphopantothenate + ADP + H(+) [RHEA:16373]
Step 3 of 5: phosphopantothenoylcysteine decarboxylase (EC 4.1.1.36); phosphopantothenate--cysteine ligase (CTP) (EC 6.3.2.5). Genes: coaBC (SAMN05192553_102882, A0A1H6X056)
  N-[(R)-4-phosphopantothenoyl]-L-cysteine + H(+) = (R)-4'-phosphopantetheine + CO2 [RHEA:16793]
  (R)-4'-phosphopantothenate + L-cysteine + CTP = N-[(R)-4-phosphopantothenoyl]-L-cysteine + CMP + diphosphate + H(+) [RHEA:19397]
Step 4 of 5: pantetheine-phosphate adenylyltransferase (EC 2.7.7.3). Genes: coaD (SAMN05192553_103458, A0A1H6Y3V2)
  (R)-4'-phosphopantetheine + ATP + H(+) = 3'-dephospho-CoA + diphosphate [RHEA:19801]
Step 5 of 5: dephospho-CoA kinase (EC 2.7.1.24). Genes: coaE (SAMN05192553_103105, A0A1H6XL48)
  3'-dephospho-CoA + ATP = ADP + CoA + H(+) [RHEA:18245]
